Organism: Psychrobacter frigidicola. Proteins placed by automatic annotation (unreviewed entries).

Member: glycerol-3-phosphate dehydrogenase [NAD(P)(+)] (EC 1.1.1.94); glycerol-3-phosphate dehydrogenase (NAD(+)) (EC 1.1.1.8). Genes: gpsA (ES754_01620, A0A5C7A2C6)
  sn-glycerol 3-phosphate + NAD(+) = dihydroxyacetone phosphate + NADH + H(+) [RHEA:11092]
  sn-glycerol 3-phosphate + NADP(+) = dihydroxyacetone phosphate + NADPH + H(+) [RHEA:11096]

Pathway: glycerophospholipid metabolism (membrane lipid metabolism) in Psychrobacter frigidicola.
